A KEGG organism pathway
Organism: Syntrophotalea acetylenica (Prokaryotes > Bacteria > Thermodesulfobacteriota > Syntrophotalea)
The steps and any description are KEGG's general ones. This genome's genes are matched to them by orthology.

## Reactions
* Anthraniloyl-CoA => 2-Methylquinolin-4-ol. Anthraniloyl-CoA + 2 Malonyl-CoA <=> 2-Methylquinolin-4-ol + 3 CO2 + 3 CoA (R12049, EC 2.3.1.-). Catalysed by acyl carrier protein: A6070_05935.
* Phosphoenolpyruvate <=> 3-Phosphonopyruvate (R00661, EC 5.4.2.9). Catalysed by phosphoenolpyruvate phosphomutase: A6070_12585.

The pathway described above: Biosynthesis of various antibiotics - Syntrophotalea acetylenica
KEGG pathway pace00998
Class: Metabolism > Biosynthesis of other secondary metabolites
